Butanoate metabolism in Lactobacillus herbarum TCF032 E4
Subsystem of EMBL GEMs Lactobacillus herbarum TCF032 E4, a genome-scale metabolic model of Lactobacillus herbarum TCF032 E4. It holds 3 reactions and 2 genes.
The model file names no subsystems; reactions are grouped by the subsystem or pathway that their identifiers have in BiGG, VMH, KEGG or MetaCyc, so a group may be only a fragment of its pathway.

- ATP + Butyrate (n-C4:0) → ADP + Butanoyl phosphate in the cytosol. Butyrate kinase (EC 2.7.2.7), no gene assigned.
- Butanoyl-CoA + Phosphate ⇌ CoA + Butanoyl phosphate in the cytosol. Phosphate butyryltransferase (EC 2.3.1.19), encoded by WP_047999030.1.
- CO2 + H2O ⇌ H+ + Bicarbonate in the cytosol. HCO3 equilibration reaction (EC 4.2.1.1), encoded by WP_048000384.1 (can also be spontaneous).

Genes: WP_048000384.1, WP_047999030.1